Polypeptide chain elongation in Centipeda flueggei ATCC 43531

Class: Protein biosynthesis. Proteins placed by automatic annotation (unreviewed entries).

Other members. Genes: efp (HMPREF0908_0774, C4V2N0)
